A KEGG organism pathway
Organism: Chryseobacterium balustinum (Prokaryotes > Bacteria > Bacteroidota > Chryseobacterium)
Derived from the reference map by orthology, which does not show that the pathway is active here.
Only part of this genome's gene assignments is listed here.

Genes:
* secA (EB354_20590): preprotein translocase subunit SecA [K03070; EC 7.4.2.8]
* secE (EB354_00065): preprotein translocase subunit SecE [K03073]
* secG (EB354_01615): preprotein translocase subunit SecG [K03075]
* secY (EB354_17935): preprotein translocase subunit SecY [K03076]
* EB354_06645: signal recognition particle protein [K03106; EC 3.6.5.4]
* ftsY (EB354_01045): fused signal recognition particle receptor [K03110]
* tatA (EB354_17560): sec-independent protein translocase protein TatA [K03116]
* tatC (EB354_06150): sec-independent protein translocase protein TatC [K03118]
* yajC (EB354_22290): preprotein translocase subunit YajC [K03210]
* yidC (EB354_16360): YidC/Oxa1 family membrane protein insertase [K03217]
* secD (EB354_09840): SecD/SecF fusion protein [K12257]
* EB354_04680: TolC family protein [K12340]
* EB354_05965: TolC family protein [K12340]
* EB354_06240: TolC family protein [K12340]
* EB354_06575: TolC family protein [K12340]
* EB354_10795: TolC family protein [K12340]
* EB354_15135: TolC family protein [K12340]
* EB354_19860: TolC family protein [K12340]

This pathway is Bacterial secretion system - Chryseobacterium balustinum.
KEGG pathway cbp03070
Class: Environmental Information Processing > Membrane transport
